Organism: Elaeis guineensis
Source: MapMan bin assignment (PLAZA 5.0)

Genes assigned to this bin (1):
- p5.00_sc00042_p0046

MapMan bin: Protein biosynthesis > organelle machinery > mitochondrial ribosome > large ribosomal subunit proteome > component mtRPL4
Identifier: 17.7.1.1.5
Parent bin: Protein biosynthesis > organelle machinery > mitochondrial ribosome > large ribosomal subunit proteome
